Organism: Prasinoderma coloniale
Source: MapMan bin assignment (PLAZA 5.0)

Genes assigned to this bin (1):
- PRCOL_00003222

MapMan bin: RNA processing > RNA surveillance > mRNA deadenylation-dependent decay > mRNA deadenylation > CCR4-NOT complex > component NOT4
Identifier: 16.4.2.1.2.6
Parent bin: RNA processing > RNA surveillance > mRNA deadenylation-dependent decay > mRNA deadenylation > CCR4-NOT complex
